# Cationic antimicrobial peptide (CAMP) resistance - Proteiniphilum saccharofermentans
KEGG pathway psac01503
Organism: Proteiniphilum saccharofermentans (Prokaryotes > Bacteria > Bacteroidota > Proteiniphilum)
Genes are placed on KEGG's reference pathway by orthology. The organism may not use every step.
Class: Human Diseases > Drug resistance: antimicrobial

## Interactions and regulation (reference wiring, genes placed by orthology)
- PSM36_2494 [acrA] binds PSM36_2044 [tolC].
- lpxA1/lpxA3 activates KDO2-lipid A.

## Genes
- lpxA1 (PSM36_1602): Acyl-[acyl-carrier-protein]-UDP-N-acetylglucosamine O-acyltransferase [K00677; EC 2.3.1.129]
- lpxA3 (PSM36_2427): Acyl-[acyl-carrier-protein]-UDP-N-acetylglucosamine O-acyltransferase [K00677; EC 2.3.1.129]
- PSM36_0382: N-acetylmuramoyl-L-alanine amidase [K01448; EC 3.5.1.28]
- PSM36_2671: N-acetylmuramoyl-L-alanine amidase [K01448; EC 3.5.1.28]
- PSM36_2494: RND family efflux transporter [K03585]
- PSM36_0605: periplasmic serine protease [K04771; EC 3.4.21.107]
- PSM36_2044: Outer membrane protein TolC [K12340]
